Energy Metabolism in Tissierella praeacuta DSM 18095
Subsystem of EMBL GEMs Tissierella praeacuta DSM 18095, a genome-scale metabolic model of Tissierella praeacuta DSM 18095. It holds 4 reactions and 7 genes.
The model file names no subsystems; reactions are grouped by the subsystem or pathway that their identifiers have in BiGG, VMH, KEGG or MetaCyc, so a group may be only a fragment of its pathway.

- 2 Fe3+ [extracellular space] + Ubiquinol [cytosol] → 2 Fe2+ [extracellular space] + 2 H+ [extracellular space] + Ubiquinone [cytosol]. Quinon:iron(III) oxidoreductase, no gene assigned.
- 3 H+ [cytosol] + NADH [cytosol] + Ubiquinone [cytosol] → NAD+ [cytosol] + 2 H+ [extracellular space] + Ubiquinol [cytosol]. NADH dehydrogenase, encoded by DYH41_RS14670 or DYH41_RS14660 or DYH41_RS14665.
- NADH + 2 Rubredoxin oxidized → H+ + NAD+ + 2 Rubredoxin reduced in the cytosol. Rubredoxin oxidoreductase, encoded by (DYH41_RS12920 and rd) or (DYH41_RS12920 and rbr).
- 4 H+ + O2 + 4 Rubredoxin reduced → 2 H2O + 4 Rubredoxin oxidized in the cytosol. Rubredoxin oxygen reductase, encoded by (rd and DYH41_RS00265) or (rbr and DYH41_RS00265).